Organism: Pseudoxanthobacter soli DSM 19599. Proteins placed by automatic annotation (unreviewed entries).

Sub-pathway: 2-oxobutanoate from pyruvate
Step 1 of 3: (R)-citramalate synthase (EC 2.3.3.21). Genes: SAMN02745172_01054 (A0A1M7ZC57)
  pyruvate + acetyl-CoA + H2O = (3R)-citramalate + CoA + H(+) [RHEA:19045]

Sub-pathway: L-isoleucine from 2-oxobutanoate
Step 1 of 4: acetolactate synthase (EC 2.2.1.6). Genes: SAMN02745172_02960 (A0A1M7ZN19), SAMN02745172_02959 (A0A1M7ZN25)
  2 pyruvate + H(+) = (2S)-2-acetolactate + CO2 [RHEA:25249]
Step 2 of 4: ketol-acid reductoisomerase (NADP(+)) (EC 1.1.1.86); ketol-acid reductoisomerase [NAD(P)(+)] (EC 1.1.1.383). Genes: ilvC (SAMN02745172_02961, A0A1M7ZN37)
  (2R)-2,3-dihydroxy-3-methylbutanoate + NADP(+) = (2S)-2-acetolactate + NADPH + H(+) [RHEA:22068]
  (2R,3R)-2,3-dihydroxy-3-methylpentanoate + NADP(+) = (S)-2-ethyl-2-hydroxy-3-oxobutanoate + NADPH + H(+) [RHEA:13493]
Step 3 of 4: dihydroxy-acid dehydratase (EC 4.2.1.9). Genes: ilvD (SAMN02745172_02373, A0A1M7ZLH2)
  (2R)-2,3-dihydroxy-3-methylbutanoate = 3-methyl-2-oxobutanoate + H2O [RHEA:24809]
  (2R,3R)-2,3-dihydroxy-3-methylpentanoate = (S)-3-methyl-2-oxopentanoate + H2O [RHEA:27694]
Step 4 of 4: branched-chain-amino-acid transaminase (EC 2.6.1.42). Genes: ilvE (SAMN02745172_02700, A0A1M7ZML2)
  L-isoleucine + 2-oxoglutarate = (S)-3-methyl-2-oxopentanoate + L-glutamate [RHEA:24801]
  L-valine + 2-oxoglutarate = 3-methyl-2-oxobutanoate + L-glutamate [RHEA:24813]
  L-leucine + 2-oxoglutarate = 4-methyl-2-oxopentanoate + L-glutamate [RHEA:18321]
Step 4 of 4: branched-chain-amino-acid transaminase (EC 2.6.1.42). Genes: SAMN02745172_04016 (A0A1M7ZR97)
  L-valine + 2-oxoglutarate = 3-methyl-2-oxobutanoate + L-glutamate [RHEA:24813]
  L-isoleucine + 2-oxoglutarate = (S)-3-methyl-2-oxopentanoate + L-glutamate [RHEA:24801]
  L-leucine + 2-oxoglutarate = 4-methyl-2-oxopentanoate + L-glutamate [RHEA:18321]

Pathway: L-isoleucine biosynthesis (amino-acid biosynthesis) in Pseudoxanthobacter soli DSM 19599.
